Organism: Homo sapiens
Evidence: text mining, prediction, high-throughput screens or automatic expansion of pathway diagrams; not curated as such by hand

Text-mined or predicted regulation:
1. CDK1 (Cyclin-dependent kinase 1) acts on [this gene product] [NetworKIN; PMID 17570479]
2. Transcription factors without a cited paper, each regulates transcription of [this gene product]: ATF1, ATF7, CREB3, CREM, E2F6, GFI1B, IRF9, MEIS2, NEUROD1, PBX2, PKNOX1, TEAD2, ZEB2, ZNF24, ZNF644 [ReMap, DoRothEA confidence D]; CTCF, ZNF263 [PAZAR, ReMap, DoRothEA confidence B]; E2F1, EGR1, ETS1, FOS, FOXA1, FOXP1, HNF4A, MITF, RUNX1, SOX2, SPI1, STAT1, TAL1, TFAP2C [PAZAR, DoRothEA confidence D]

Target: APBA2
Identifier: Q99767
Protein name: Amyloid-beta A4 precursor protein-binding family A member 2